A KEGG organism pathway
Organism: Camelus ferus (Wild Bactrian camel) (Eukaryotes > Animals > Mammals > Artiodactyla)
Projected from a reference pathway through KEGG orthologs, so not all of it need apply to this organism.

Interactions and regulation (reference wiring, genes placed by orthology)
TGFB1/TGFB2/TGFB3 activates TGFBR1/TGFBR2.
TGFBR1/TGFBR2 activates SMAD3.
ADP activates STK11.
STK11 activates PRKAA1 group (PRKAA1, PRKAA2, PRKAB1, PRKAB2, PRKAG2, PRKAG3, PRKAG1) and FOXO1 group (FOXO1, FOXO3, FOXO4, FOXO6) by phosphorylation.
PRKAA1 group activates FOXO1 group by phosphorylation.
AMP activates STK11.
SMAD4 activates SMAD3.
MAPK8/MAPK10/MAPK9 activates FOXO1 group by phosphorylation.
STK4 activates FOXO1 group by phosphorylation.
NLK inhibits FOXO1 group by phosphorylation.
IGF1 activates IGF1R.
IGF1R activates IRS1 group (IRS1, IRS2, IRS4, 116657470 [IRS3]).
IRS1 group activates PIK3CD group (PIK3CD, PIK3CB, PIK3CA, PIK3R2, PIK3R1, 102505690 [PIK3R1_2_3]).
PIK3CD group activates Phosphatidylinositol-3,4,5-trisphosphate.
Phosphatidylinositol-3,4,5-trisphosphate activates PDPK1.
PDPK1 activates CHUK/IKBKB, AKT2 group (AKT2, AKT3, AKT1, 102519101 [AKT]) and SGK1/SGK2/102511863 [SGK3] by phosphorylation.
SGK1/SGK2/102511863 [SGK3] inhibits FOXO1 group by phosphorylation.
AKT2 group activates CHUK/IKBKB by phosphorylation.
AKT2 group inhibits FOXO1 group by phosphorylation.
CHUK/IKBKB inhibits FOXO1 group by phosphorylation.
CHUK/IKBKB inhibits PTEN.
PTEN inhibits Phosphatidylinositol-3,4,5-trisphosphate by dephosphorylation.
INS activates INSR.
INSR activates IRS1 group.
SETD7 inhibits FOXO1 group by methylation.
L-Glutamate activates GRM1.
GRM1 binds HOMER2/HOMER3/HOMER1 and AGAP2.
HOMER2/HOMER3/HOMER1 indirectly activates PIK3CD group.
AGAP2 indirectly activates PIK3CD group.
IL6 indirectly activates STAT3.
STAT3 activates FOXO1 group.
IL10 indirectly activates STAT3.
102514263 [CSNK1E] activates FOXO1 group by phosphorylation.
MAPK14 group (MAPK14, MAPK13, MAPK12, MAPK11) activates FOXO1 group by phosphorylation.
CDK2 inhibits FOXO1 group by phosphorylation.
PRMT1 activates FOXO1 group by methylation.
USP7 inhibits FOXO1 group.
FOXO1 group induces expression of CCNB1/CCNB2/CCNB3, CCND1/CCND2, CCNG2, CDKN2B, CDKN2D, CDKN1A, CDKN1B, RBL2, PLK1 group (PLK1, PLK2, PLK3, PLK4), GADD45A/GADD45B/GADD45G, FASLG, BCL2L11, TNFSF10, BCL6, BNIP3, ATG12, GABARAP/GABARAPL2/102512965 [GABARAP], CAT, SOD2, ATM, PCK1/PCK2, G6PC2/G6PC1/G6PC3, IL7R, KLF2, S1PR1/S1PR4, RAG1/RAG2, FBXO32/FBXO25 and DEPP1.
EGF activates EGFR.
EGFR activates GRB2.
GRB2 activates SOS1/SOS2.
SOS1/SOS2 activates HRAS/KRAS/NRAS.
HRAS/KRAS/NRAS activates BRAF/RAF1/ARAF.
BRAF/RAF1/ARAF activates MAP2K1/MAP2K2 by phosphorylation.
MAP2K1/MAP2K2 activates MAPK1/MAPK3 by phosphorylation.
MAPK1/MAPK3 inhibits FOXO1 group by phosphorylation.

Genes
PIK3CD (102518643): LOW QUALITY PROTEIN: phosphatidylinositol 4,5-bisphosphate 3-kinase catalytic subunit delta isoform [K00922; EC 2.7.1.153]
PIK3CB (102519994): phosphatidylinositol 4,5-bisphosphate 3-kinase catalytic subunit beta isoform [K00922; EC 2.7.1.153]
PIK3CA (102523502): phosphatidylinositol 4,5-bisphosphate 3-kinase catalytic subunit alpha isoform [K00922; EC 2.7.1.153]
G6PC2 (102507692): glucose-6-phosphatase 2 [K01084; EC 3.1.3.9]
G6PC1 (102514181): glucose-6-phosphatase isoform X1 [K01084; EC 3.1.3.9]
G6PC3 (102514670): glucose-6-phosphatase 3 isoform X1 [K01084; EC 3.1.3.9]
PTEN (102515104): phosphatidylinositol 3,4,5-trisphosphate 3-phosphatase and dual-specificity protein phosphatase PTEN [K01110; EC 3.1.3.16, 3.1.3.48, 3.1.3.67]
PCK1 (102512293): phosphoenolpyruvate carboxykinase, cytosolic [GTP] [K01596; EC 4.1.1.32]
PCK2 (102517725): phosphoenolpyruvate carboxykinase [GTP], mitochondrial [K01596; EC 4.1.1.32]
CDK2 (102504649): cyclin-dependent kinase 2 isoform X1 [K02206; EC 2.7.11.22]
102505690: phosphoinositide-3-kinase regulatory subunit alpha/beta/delta [K02649]
PIK3R2 (102513205): phosphatidylinositol 3-kinase regulatory subunit beta isoform X1 [K02649]
PIK3R1 (102520923): phosphatidylinositol 3-kinase regulatory subunit alpha isoform X2 [K02649]
HRAS (102524334): GTPase HRas isoform X1 [K02833]
SOS1 (102507247): son of sevenless homolog 1 isoform X1 [K03099]
SOS2 (102517014): son of sevenless homolog 2 [K03099]
CAT (102524165): catalase [K03781; EC 1.11.1.6]
SKP2 (102523584): S-phase kinase-associated protein 2 isoform X1 [K03875]
S1PR1 (102518962): sphingosine 1-phosphate receptor 1 [K04288]
S1PR4 (102515912): LOW QUALITY PROTEIN: sphingosine 1-phosphate receptor 4 [K04293]
EGF (102523769): pro-epidermal growth factor isoform X1 [K04357]
EGFR (102504272): LOW QUALITY PROTEIN: epidermal growth factor receptor [K04361; EC 2.7.10.1]
GRB2 (102515306): growth factor receptor-bound protein 2 [K04364]
BRAF (102524100): serine/threonine-protein kinase B-raf [K04365; EC 2.7.11.1]
RAF1 (102517521): RAF proto-oncogene serine/threonine-protein kinase isoform X1 [K04366; EC 2.7.11.1]
MAP2K1 (102515937): dual specificity mitogen-activated protein kinase kinase 1 [K04368; EC 2.7.12.2]
MAP2K2 (102511209): dual specificity mitogen-activated protein kinase kinase 2 isoform X1 [K04369; EC 2.7.12.2]
MAPK1 (102517586): mitogen-activated protein kinase 1 [K04371; EC 2.7.11.24]
MAPK3 (102521659): mitogen-activated protein kinase 3 [K04371; EC 2.7.11.24]
TGFBR2 (102509744): TGF-beta receptor type-2 isoform X1 [K04388; EC 2.7.11.30]
FASLG (102503604): tumor necrosis factor ligand superfamily member 6 [K04389]
GADD45A (102508482): LOW QUALITY PROTEIN: growth arrest and DNA damage-inducible protein GADD45 alpha [K04402]
GADD45B (102516207): growth arrest and DNA damage-inducible protein GADD45 beta [K04402]
GADD45G (116660720): growth arrest and DNA damage-inducible protein GADD45 gamma [K04402]
STK4 (102514045): serine/threonine-protein kinase 4 [K04411]
MAPK8 (102503577): mitogen-activated protein kinase 8 isoform X1 [K04440; EC 2.7.11.24]
MAPK10 (102509448): mitogen-activated protein kinase 10 isoform X1 [K04440; EC 2.7.11.24]
MAPK9 (102518561): mitogen-activated protein kinase 9 isoform X1 [K04440; EC 2.7.11.24]
MAPK14 (102511078): mitogen-activated protein kinase 14 isoform X1 [K04441; EC 2.7.11.24]
MAPK13 (102511298): mitogen-activated protein kinase 13 isoform X1 [K04441; EC 2.7.11.24]
MAPK12 (102516847): mitogen-activated protein kinase 12 isoform X1 [K04441; EC 2.7.11.24]
MAPK11 (102519781): mitogen-activated protein kinase 11 [K04441; EC 2.7.11.24]
AKT2 (102503460): RAC-beta serine/threonine-protein kinase isoform X1 [K04456; EC 2.7.11.1]
AKT3 (102515350): RAC-gamma serine/threonine-protein kinase isoform X1 [K04456; EC 2.7.11.1]
102519101: RAC-gamma serine\/threonine-protein kinase-like [K04456; EC 2.7.11.1]
AKT1 (106729149): LOW QUALITY PROTEIN: RAC-alpha serine/threonine-protein kinase [K04456; EC 2.7.11.1]
CHUK (102503497): inhibitor of nuclear factor kappa-B kinase subunit alpha isoform X1 [K04467; EC 2.7.11.10]
NLK (102519162): serine/threonine-protein kinase NLK isoform X1 [K04468; EC 2.7.11.24]
CREBBP (102505509): CREB-binding protein [K04498; EC 2.3.1.48]
EP300 (102515619): histone acetyltransferase p300 [K04498; EC 2.3.1.48]
SMAD4 (102507868): mothers against decapentaplegic homolog 4 isoform X1 [K04501]
CCND1 (102518309): G1/S-specific cyclin-D1 [K04503]
INS (116666555): insulin [K04526]
INSR (102522017): insulin receptor isoform X1 [K04527; EC 2.7.10.1]
SOD2 (102522368): superoxide dismutase [Mn], mitochondrial [K04564; EC 1.15.1.1]
GRM1 (102523079): metabotropic glutamate receptor 1 [K04603]
TGFBR1 (102522485): TGF-beta receptor type-1 isoform X1 [K04674; EC 2.7.11.30]
CDKN2B (116663067): cyclin-dependent kinase 4 inhibitor B [K04685]
STAT3 (102520228): signal transducer and activator of transcription 3 isoform X4 [K04692]
TNFSF10 (102506160): tumor necrosis factor ligand superfamily member 10 [K04721]
ATM (102511995): serine-protein kinase ATM isoform X1 [K04728; EC 2.7.11.1]
IL7R (102515501): interleukin-7 receptor subunit alpha isoform X1 [K05072]
IGF1R (102524338): insulin-like growth factor 1 receptor isoform X1 [K05087; EC 2.7.10.1]
IL6 (102515320): interleukin-6 [K05405]
IL10 (102518112): interleukin-10 [K05443]
IGF1 (102506236): insulin-like growth factor I isoform X1 [K05459]
CCNB1 (102522147): LOW QUALITY PROTEIN: G2/mitotic-specific cyclin-B1 [K05868]
PDPK1 (102504617): 3-phosphoinositide-dependent protein kinase 1 isoform X1 [K06276; EC 2.7.11.1]
CDKN2D (102504095): cyclin-dependent kinase inhibitor 2D [K06623]
CDKN1B (102518884): cyclin-dependent kinase inhibitor 1B [K06624]
CDKN1A (102509404): cyclin-dependent kinase inhibitor 1 isoform X2 [K06625]
PLK1 (102512097): LOW QUALITY PROTEIN: serine\/threonine-protein kinase PLK1 [K06631; EC 2.7.11.21]
MDM2 (102522420): E3 ubiquitin-protein ligase Mdm2 isoform X1 [K06643; EC 2.3.2.27]
IRS2 (116668634): insulin receptor substrate 2 [K07187]
SLC2A4 (102517742): solute carrier family 2, facilitated glucose transporter member 4 [K07191]
PRKAA1 (102510276): 5'-AMP-activated protein kinase catalytic subunit alpha-1 isoform X2 [K07198; EC 2.7.11.31]
PRKAA2 (102523424): 5'-AMP-activated protein kinase catalytic subunit alpha-2 isoform X1 [K07198; EC 2.7.11.31]
PRKAB1 (102510343): 5'-AMP-activated protein kinase subunit beta-1 isoform X1 [K07199]
PRKAB2 (102516135): 5'-AMP-activated protein kinase subunit beta-2 isoform X1 [K07199]
PRKAG2 (102504447): 5'-AMP-activated protein kinase subunit gamma-2 isoform X1 [K07200]
PRKAG3 (102517958): 5'-AMP-activated protein kinase subunit gamma-3 isoform X2 [K07200]
PRKAG1 (102522019): 5'-AMP-activated protein kinase subunit gamma-1 isoform X1 [K07200]
FOXO1 (102511562): forkhead box protein O1 isoform X1 [K07201]
IKBKB (102508142): inhibitor of nuclear factor kappa-B kinase subunit beta [K07209; EC 2.7.11.10]
STK11 (102515362): LOW QUALITY PROTEIN: serine/threonine-protein kinase STK11 [K07298; EC 2.7.11.1]
KRAS (102516372): GTPase KRas isoform X1 [K07827]
NRAS (102509562): GTPase NRas [K07828]
ATG12 (102511530): ubiquitin-like protein ATG12 [K08336]
102512965: gamma-aminobutyric acid receptor-associated protein-like 1 [K08341]
GABARAP (102517242): gamma-aminobutyric acid receptor-associated protein [K08341]
GABARAPL2 (102524238): gamma-aminobutyric acid receptor-associated protein-like 2 isoform X1 [K08341]
ARAF (102506774): serine/threonine-protein kinase A-Raf isoform X1 [K08845; EC 2.7.11.1]
PLK2 (102510290): serine\/threonine-protein kinase PLK2 [K08861; EC 2.7.11.21]
PLK3 (102506528): serine\/threonine-protein kinase PLK3 isoform X1 [K08862; EC 2.7.11.21]
PLK4 (102523992): serine\/threonine-protein kinase PLK4 isoform X1 [K08863; EC 2.7.11.21]
102514263: casein kinase I isoform X1 [K08960; EC 2.7.11.1]
FOXG1 (102518928): forkhead box protein G [K09385]
FOXO3 (102513603): LOW QUALITY PROTEIN: forkhead box protein O3 [K09408]
CCNG2 (102512077): cyclin G2 [K10146]
CCND2 (116661359): G1/S-specific cyclin-D2 [K10151]
FBXO32 (102520744): F-box protein 25/32 [K10305]
FBXO25 (102521761): F-box protein 25/32 [K10305]
RAG1 (102519940): V(D)J recombination-activating protein 1 [K10628; EC 2.3.2.27]
RAG2 (102519710): recombination-activating protein 2 [K10988]
SIRT1 (102515768): NAD-dependent protein deacetylase sirtuin-1 isoform X2 [K11411; EC 2.3.1.286]
SETD7 (102506865): histone-lysine N-methyltransferase SETD7 isoform X1 [K11431; EC 2.1.1.364]
PRMT1 (102516985): protein arginine N-methyltransferase 1 isoform X1 [K11434; EC 2.1.1.319]
USP7 (102504036): ubiquitin carboxyl-terminal hydrolase 7 isoform X1 [K11838; EC 3.4.19.12]
FOXO4 (102520783): forkhead box protein O4 [K12358]
SGK1 (102516719): serine\/threonine-protein kinase Sgk1 isoform X2 [K13302; EC 2.7.11.1]
SGK2 (102508180): serine\/threonine-protein kinase Sgk2 [K13303; EC 2.7.11.1]
102511863: serine\/threonine-protein kinase Sgk3 isoform X1 [K13304; EC 2.7.11.1]
TGFB1 (102509937): transforming growth factor beta-1 proprotein isoform X1 [K13375]
TGFB2 (102505811): transforming growth factor beta-2 proprotein isoform X1 [K13376]
TGFB3 (102517948): transforming growth factor beta-3 proprotein [K13377]
HOMER2 (102503716): homer [K15010]
HOMER3 (102511230): homer [K15010]
HOMER1 (102523422): homer [K15010]
BNIP3 (102512577): BCL2\/adenovirus E1B 19 kDa protein-interacting protein 3 [K15464]
BCL6 (102514409): B-cell lymphoma 6 protein [K15618]
IRS1 (102512682): insulin receptor substrate 1 [K16172]
RBL2 (102524019): retinoblastoma-like protein 2 [K16332]
BCL2L11 (102519481): bcl-2-like protein 11 isoform X1 [K16341]
116657470: insulin receptor substrate 3 [K17445]
IRS4 (102521714): insulin receptor substrate 4 [K17446]
KLF2 (116659022): krueppel-like factor 2 [K17845]
FOXO6 (106730780): forkhead box protein O6 [K17847]
AGAP2 (102508117): arf-GAP with GTPase, ANK repeat and PH domain-containing protein 2 isoform X1 [K17848]
CCNB2 (102523319): G2/mitotic-specific cyclin-B2 [K21770]
CCNB3 (102521221): G2/mitotic-specific cyclin-B3 [K21771]
SMAD3 (102523073): mothers against decapentaplegic homolog 3 isoform X1 [K23605]
DEPP1 (102509029): protein DEPP1 [K27679]

This pathway is FoxO signaling pathway - Camelus ferus (Wild Bactrian camel).
KEGG pathway cfr04068
Class: Environmental Information Processing > Signal transduction
